MapMan bin: Protein homeostasis > ubiquitin-proteasome system > 26S proteasome > 19S regulatory particle > non-ATPase components > regulatory component RPN13
Species: Dioscorea dumetorum
Database: MapMan bin assignment (PLAZA 5.0)
Identifier: 19.2.5.2.2.12
Parent bin: Protein homeostasis > ubiquitin-proteasome system > 26S proteasome > 19S regulatory particle > non-ATPase components

Genes assigned to this bin (1):
- DDU506G0349
